Phenylacetate degradation in Actinomadura citrea

Class: Aromatic compound metabolism. Proteins placed by automatic annotation (unreviewed entries).

Member: phenylacetate--CoA ligase (EC 6.2.1.30). Genes: BJ999_006315 (A0A7Y9GGJ7)
  2-phenylacetate + ATP + CoA = phenylacetyl-CoA + AMP + diphosphate [RHEA:20956]
